Carbohydrate-active enzymes of one genome, by CAZy family (locus or protein name [GenBank protein]).
Glycoside Hydrolases (GH) in 49 proteins; GlycosylTransferases (GT) in 79 proteins; Carbohydrate Esterases (CE) in 5 proteins; Auxiliary Activitys (AA) in 1 proteins; Carbohydrate-Binding Modules (CBM) in 15 proteins

GH1
  OR987_32495 [UZU04943.1]
GH2
  OR987_07300 [UZU03587.1]
GH3
  OR987_29805 [UZU04427.1]
  OR987_07225 [UZU02770.1]
  OR987_10650 [UZU03416.1]
  OR987_22315 (NagZ) [UZU06143.1]
  OR987_05460 [UZU02437.1]
GH8
  OR987_23580 (BcsZ) [UZU06378.1]
GH13
  OR987_00115 (TreY) [UZU00739.1]
  OR987_00090 (TreS) [UZU01250.1]
GH15
  OR987_05105 [UZU00700.1]
GH18+CBM5+CBM5
  OR987_25160 [UZU06675.1]
GH18+CBM73+CBM73
  OR987_24455 [UZU06543.1]
GH19
  OR987_28570 [UZU04202.1]
GH20
  OR987_31950 [UZU04838.1]
GH23
  OR987_24470 [UZU06546.1]
  OR987_32955 [UZU05033.1]
  OR987_21250 [UZU05944.1]
  OR987_11845 [UZU01412.1]
GH23+CBM50+CBM50
  OR987_23075 [UZU06285.1]
GH24
  OR987_10435 [UZU03373.1]
GH28
  OR987_13745 [UZU01770.1]
GH31
  OR987_06955 [UZU02718.1]
GH32
  OR987_07625 [UZU02846.1]
GH37
  OR987_10330 (TreA) [UZU03353.1]
GH42
  OR987_03880 [UZU01229.1]
GH53
  OR987_03890 [UZU00481.1]
GH68
  OR987_07630 [UZU02847.1]
  OR987_02815 [UZU01214.1]
GH71
  OR987_14775 [UZU01966.1]
GH73
  OR987_32870 (FlgJ) [UZU05016.1]
GH77
  OR987_00110 (MalQ) [UZU00738.1]
GH87
  OR987_07280 [UZU03586.1]
GH102
  OR987_19365 [UZU05586.1]
GH103
  OR987_21895 (MltB) [UZU06063.1]
GH104
  OR987_26595 [UZU03838.1]
GH176
  OR987_10965 [UZU03472.1]
GHnc
  OR987_17360 [UZU05215.1]
  OR987_10225 [UZU03332.1]
  OR987_23480 [UZU06359.1]
  OR987_01580 [UZU01017.1]
  OR987_04690 [UZU00624.1]
  OR987_26490 (MltG) [UZU03819.1]
GHnc+GH13
  OR987_00085 [UZU00734.1]
GT1
  OR987_25825 [UZU03692.1]
  OR987_16530 [UZU02287.1]
  OR987_11695 [UZU01382.1]
  OR987_03425 [UZU00398.1]
  OR987_03415 [UZU00396.1]
GT2
  OR987_29210 [UZU04319.1]
  OR987_06690 (PgaC) [UZU02668.1]
  OR987_29205 [UZU04318.1]
  OR987_26325 [UZU03786.1]
  OR987_06275 [UZU02592.1]
  OR987_07275 [UZU02779.1]
  OR987_23605 (BcsA) [UZU06383.1]
  OR987_07155 [UZU02757.1]
  OR987_31585 [UZU04768.1]
  OR987_06105 [UZU02560.1]
  OR987_21025 [UZU05901.1]
  OR987_03650 [UZU00437.1]
  OR987_11685 [UZU01380.1]
  OR987_13590 [UZU01741.1]
  OR987_16975 [UZU02374.1]
  OR987_16595 [UZU02300.1]
  OR987_00390 [UZU00792.1]
  OR987_00365 [UZU00787.1]
GT4
  OR987_20915 [UZU05880.1]
  OR987_07270 [UZU03585.1]
  OR987_26450 [UZU03811.1]
  OR987_17900 [UZU05317.1]
  OR987_20980 [UZU05892.1]
  OR987_21020 [UZU05900.1]
  OR987_29015 [UZU04283.1]
  OR987_20985 [UZU05893.1]
  OR987_22450 [UZU06166.1]
  OR987_07265 [UZU02778.1]
  OR987_00345 [UZU00784.1]
  OR987_16995 [UZU02378.1]
  OR987_00380 [UZU00790.1]
  OR987_04710 [UZU00626.1]
  OR987_03130 [UZU00346.1]
  OR987_14785 [UZU01968.1]
  OR987_14795 [UZU01970.1]
  OR987_04695 [UZU00625.1]
  OR987_16990 [UZU02377.1]
GT4+GT4
  OR987_05945 [UZU02530.1]
GT4+GT4+GT4
  OR987_20965 [UZU05889.1]
GT9
  OR987_30935 (WaaF) [UZU04643.1]
  OR987_29220 [UZU04321.1]
  OR987_29225 [UZU04322.1]
  OR987_21430 (WaaC) [UZU05978.1]
  OR987_21040 (WaaC) [UZU05904.1]
  OR987_00385 [UZU00791.1]
  OR987_00400 [UZU00794.1]
GT19
  OR987_27590 (LpxB) [UZU04022.1]
GT20
  OR987_08490 (OtsA) [UZU03010.1]
  OR987_22440 (OtsA) [UZU06164.1]
  OR987_29700 (OtsA) [UZU04406.1]
GT21
  OR987_22500 (HpnI) [UZU06176.1]
GT25
  OR987_04600 [UZU00607.1]
GT28
  OR987_19490 (MurG) [UZU05606.1]
GT30
  OR987_21050 (WaaA) [UZU05906.1]
GT41
  OR987_17850 [UZU05309.1]
  OR987_17825 [UZU05304.1]
  OR987_17840 [UZU05307.1]
  OR987_17845 [UZU05308.1]
GT51
  OR987_27060 [UZU03921.1]
  OR987_07985 [UZU02917.1]
  OR987_19755 (MtgA) [UZU05657.1]
  OR987_09040 (PbpC) [UZU03107.1]
  OR987_18660 [UZU05454.1]
  OR987_13085 [UZU01642.1]
  OR987_12245 [UZU01488.1]
GT83
  OR987_26310 [UZU03783.1]
GT104
  OR987_22330 (EarP) [UZU06146.1]
GT119
  OR987_19485 (FtsW) [UZU05605.1]
  OR987_33385 (RodA) [UZU05118.1]
GT121
  OR987_29215 [UZU04320.1]
  OR987_04685 [UZU00623.1]
GTnc
  OR987_17795 [UZU05298.1]
  OR987_20515 [UZU05806.1]
  OR987_16980 [UZU02375.1]
CE4
  OR987_31630 [UZU04777.1]
  OR987_27135 (PuuE) [UZU03935.1]
CE4+GH153
  OR987_06695 (PgaB) [UZU02669.1]
CE9
  OR987_31970 (NagA) [UZU04841.1]
CE11
  OR987_19525 (LpxC) [UZU05613.1]
AA10+CBM5
  OR987_24460 (GbpA) [UZU06544.1]
CBM5
  OR987_20355 [UZU05775.1]
CBM32
  OR987_11655 [UZU01375.1]
CBM48+GH13
  OR987_00100 (GlgX) [UZU00736.1]
  OR987_00105 (TreZ) [UZU00737.1]
  OR987_00095 (GlgB) [UZU00735.1]
CBM50
  OR987_26425 (LysM) [UZU03806.1]
  OR987_05550 [UZU02455.1]
  OR987_23870 [UZU06435.1]
  OR987_23270 [UZU06322.1]
  OR987_09300 [UZU03156.1]
  OR987_26130 [UZU03749.1]

This is Burkholderia ambifaria AU0212 Variant.